Phosphonate and phosphinate metabolism in Brucella ovis (strain ATCC 25840 / 63/290 / NCTC 10512)
Subsystem of Path2Models BMID000000141488, a genome-scale metabolic model of Brucella ovis (strain ATCC 25840 / 63/290 / NCTC 10512). It holds 4 reactions and 4 genes.
The model assigns no subsystems; reactions are grouped by the KEGG pathway of their KEGG reaction, so a group may be only a fragment of its pathway. Arrows are two-way because the pipeline did not curate directions.

1. acetyl-CoA:demethylphosphinothricin N-acetyltransferase, EC 2.3.1.-
   H(+) + CoA + N-acetyl demethylphosphinothricin ⇌ acetyl-CoA(4-) + demethyl-phosphinothricin  (intracellular)
   Genes: BOV_RS00430
   KEGG R08871

2. R04249, EC 1.1.99.-
   (2-aminoethyl)phosphonic acid zwitterion ⇌ 1-hydroxy-2-aminoethylphosphonic acid  (intracellular)
   Genes: BOV_RS14905
   KEGG R04249

3. RXN0-6733.c, EC 3.6.1.63
   2 H(+) + diphosphate(3-) + alpha-D-ribose 1-methylphosphonate 5-phosphate ⇌ alpha-D-ribose 1-methylphosphonate 5-triphosphate + H2O  (intracellular)
   Genes: BOV_RS04240
   KEGG R10186

4. alpha-D-Ribose-1,2-cyclic-phosphate-5-phosphate + H2O <=> D-Ribose 1,5-bisphosphate, EC 3.1.4.55
   kegg_C20440 + H2O ⇌ alpha-D-ribose 1,5-bisphosphate  (intracellular)
   Genes: BOV_RS04785
   KEGG R10205